Organism: Rattus norvegicus (translated from human by orthology)
Evidence: text mining, prediction, high-throughput screens or automatic expansion of pathway diagrams; not curated as such by hand

Text-mined or predicted regulation:
Transcription factors without a cited paper, each regulates transcription of [this gene product]: A0A8I5ZMQ8, Esr1, Ets1, Fos, Foxa1, Gata2, Gata3, Prdm14, Runx1, Tal1, Tfap2c [PAZAR, DoRothEA confidence D]; Pou2f1, Satb1, Snapc4 [ReMap, DoRothEA confidence D]

Target: Cpa6
Identifier: F1M4P0